# Pancreatic secretion - Ailuropoda melanoleuca (giant panda)
KEGG pathway aml04972
Organism: Ailuropoda melanoleuca (giant panda) (Eukaryotes > Animals > Mammals > Carnivora)
Projected from a reference pathway through KEGG orthologs, so not all of it need apply to this organism.
Class: Organismal Systems > Digestive system

The pancreas performs both exocrine and endocrine functions. The exocrine pancreas consists of two parts, the acinar and duct cells. The primary functions of pancreatic acinar cells are to synthesize and secrete digestive enzymes. Stimulation of the cell by secretagogues such as acetylcholine (ACh) and cholecystokinin (CCK) causes the generation of an intracellular Ca2+ signal. This signal, in turn, triggers the fusion of the zymogen granules with the apical plasma membrane, leading to the polarised secretion of the enzymes. The major task of pancreatic duct cells is the secretion of fluid and bicarbonate ions (HCO3-), which neutralize the acidity of gastric contents that enter the duodenum. An increase in intracellular cAMP by secretin is one of the major signals of pancreatic HCO3- secretion. Activation of the CFTR Cl- channel and the CFTR-dependent Cl-/HCO3- exchange activities is responsible for cAMP-induced HCO3- secretion.

## Interactions and regulation (reference wiring, genes placed by orthology)
* Acetylcholine activates CHRM3.
* CHRM3 activates GNAQ.
* GNAQ activates PLCB3 group (PLCB3, PLCB2, PLCB4, PLCB1).
* PLCB3 group activates Diacylglycerol and D-myo-Inositol 1,4,5-trisphosphate.
* Diacylglycerol activates PRKCA/PRKCB/PRKCG.
* D-myo-Inositol 1,4,5-trisphosphate activates ITPR1/ITPR2/ITPR3.
* CCK is linked to CCKAR (relation type not given).
* CCKAR activates GNAQ.
* CCKAR indirectly activates BST1/CD38.
* BST1/CD38 activates Cyclic ADP-ribose and Nicotinic acid adenine dinucleotide phosphate.
* Cyclic ADP-ribose activates RYR2.
* Nicotinic acid adenine dinucleotide phosphate activates TPCN2.
* Calcium cation acts indirectly on KCNQ1.
* Calcium cation activates CLCA1 group (CLCA1, CLCA2, CLCA4, 100478635 [CLCA3_4]) and KCNMA1.
* Calcium cation activates RYR2.
* SCTR activates 100469231 [GNAS]/100473680 [GNAS].
* 100469231 [GNAS]/100473680 [GNAS] activates ADCY1 group (ADCY1, ADCY2, ADCY3, ADCY4, ADCY5, ADCY6, ADCY7, ADCY8, ADCY9).
* ADCY1 group activates 3',5'-Cyclic AMP.
* 3',5'-Cyclic AMP indirectly activates KCNMA1 and CFTR.

## Genes
* 100463545: group IID secretory phospholipase A2-like [K01047; EC 3.1.1.4]
* PLA2G2F (100463798): group IIF secretory phospholipase A2-like [K01047; EC 3.1.1.4]
* BST1 (100463977): ADP-ribosyl cyclase 2-like [K01242, K18152; EC 3.2.2.6, 2.4.99.20, 3.2.2.6, 2.4.99.20]
* PLA2G2C (100464051): group IIC secretory phospholipase A2-like [K01047; EC 3.1.1.4]
* RAB3D (100464077): ras-related protein Rab-3D isoform X1 [K07884]
* SLC12A2 (100464321): solute carrier family 12 member 2 [K10951]
* 100464577: proproteinase E isoform X2 [K01345; EC 3.4.21.70]
* GNAQ (100464853): guanine nucleotide-binding protein G(q) subunit alpha-like [K04634]
* 100465041: alpha-amylase 2B-like [K01176; EC 3.2.1.1]
* ATP2A2 (100465047): sarcoplasmic/endoplasmic reticulum calcium ATPase 2-like [K05853; EC 7.2.2.10]
* PLCB3 (100465232): phospholipase C, beta 3 (phosphatidylinositol-specific) [K05858; EC 3.1.4.11]
* ATP2B1 (100465354): plasma membrane calcium-transporting ATPase 1-like [K05850; EC 7.2.2.10]
* RAB27B (100465563): ras-related protein Rab-27B [K07886]
* RAC1 (100465648): ras-related C3 botulinum toxin substrate 1 [K04392]
* TRPC1 (100465650): short transient receptor potential channel 1 [K04964]
* ATP2A3 (100465699): ATPase, Ca++ transporting, ubiquitous [K05853; EC 7.2.2.10]
* ADCY7 (100466965): adenylate cyclase type 7-like [K08047; EC 4.6.1.1]
* KCNQ1 (100466988): potassium voltage-gated channel subfamily KQT member 1 [K04926]
* ITPR1 (100467161): inositol 1 [K04958]
* ATP1B2 (100468266): sodium/potassium-transporting ATPase subunit beta-2-like [K01540]
* CTRL (100468578): chymotrypsin-like protease CTRL-1 [K09632; EC 3.4.21.-]
* ATP1B1 (100469080): sodium/potassium-transporting ATPase subunit beta-1-like [K01540]
* 100469231: neuroendocrine secretory protein 55 [K04632]
* FXYD2 (100469796): sodium/potassium-transporting ATPase subunit gamma-like [K01538]
* ATP2A1 (100470716): sarcoplasmic/endoplasmic reticulum calcium ATPase 1-like [K05853; EC 7.2.2.10]
* CLCA4 (100470767): calcium-activated chloride channel regulator 4 [K05030]
* PNLIPRP1 (100470933): pancreatic lipase-related protein 1-like [K14074; EC 3.1.1.3]
* CLCA1 (100471019): calcium-activated chloride channel regulator 1 [K05027]
* ADCY3 (100471164): adenylate cyclase 8 (brain) [K08043; EC 4.6.1.1]
* 100471180: pancreatic lipase-related protein 2-like [K14075; EC 3.1.1.3]
* RAB8A (100471245): ras-related protein Rab-8A [K07901]
* CLCA2 (100471268): calcium-activated chloride channel regulator 2 [K05028]
* PLA2G10 (100471349): group 10 secretory phospholipase A2-like [K01047; EC 3.1.1.4]
* CCKAR (100471458): cholecystokinin A receptor [K04194]
* CPB1 (100471468): carboxypeptidase B [K01291; EC 3.4.17.2]
* PNLIP (100471594): pancreatic triacylglycerol lipase-like [K14073; EC 3.1.1.3]
* CPA3 (100471713): mast cell carboxypeptidase A [K08780; EC 3.4.17.1]
* ITPR3 (100471747): inositol 1 [K04960]
* 100471781: cationic trypsin-like [K01312; EC 3.4.21.4]
* RAP1A (100471801): ras-related protein Rap-1A-like [K04353]
* ADCY4 (100471940): adenylate cyclase 4 [K08044; EC 4.6.1.1]
* 100472031: anionic trypsin-like [K01312; EC 3.4.21.4]
* CEL (100472032): carboxyl ester lipase (bile salt-stimulated lipase) [K12298; EC 3.1.1.3, 3.1.1.13]
* SLC26A3 (100472077): chloride anion exchanger [K14078]
* ADCY1 (100472777): adenylate cyclase type 1-like [K08041; EC 4.6.1.1]
* ATP2B2 (100472949): plasma membrane calcium-transporting ATPase 2-like [K05850; EC 7.2.2.10]
* ADCY2 (100473195): adenylate cyclase 2 (brain) [K08042; EC 4.6.1.1]
* KCNMA1 (100473263): calcium-activated potassium channel subunit alpha-1-like [K04936]
* TPCN2 (100473327): two pore calcium channel protein 2 isoform X1 [K14077]
* PLA2G1B (100473488): phospholipase A2-like [K01047; EC 3.1.1.4]
* 100473680: guanine nucleotide-binding protein G(s) subunit alpha isoforms XLas-like [K04632]
* ADCY8 (100474121): adenylate cyclase 8 (brain) [K08048; EC 4.6.1.1]
* CA2 (100474697): carbonic anhydrase 2 isoform X2 [K18245; EC 4.2.1.1]
* PLCB2 (100474779): phospholipase C, beta 2 [K05858; EC 3.1.4.11]
* PLA2G12A (100475358): group XIIA secretory phospholipase A2-like [K01047; EC 3.1.1.4]
* ADCY9 (100476495): adenylate cyclase 9 [K08049; EC 4.6.1.1]
* RYR2 (100476576): ryanodine receptor 2 (cardiac) [K04962]
* RHOA (100476723): transforming protein RhoA-like [K04513]
* ATP2B3 (100476768): plasma membrane calcium-transporting ATPase 3-like [K05850; EC 7.2.2.10]
* ADCY6 (100476922): adenylate cyclase type 6 isoform X2 [K08046; EC 4.6.1.1]
* RAB11A (100477283): ras-related protein Rab-11A-like [K07904]
* PRKCA (100477326): protein kinase C alpha type-like [K02677; EC 2.7.11.13]
* CCK (100477337): cholecystokinin-like [K05226]
* ATP1A3 (100477585): ATPase, Na+/K+ transporting, alpha 3 polypeptide [K01539; EC 7.2.2.13]
* ITPR2 (100477888): inositol 1,4,5-trisphosphate receptor, type 2 [K04959]
* ATP1A1 (100477989): sodium/potassium-transporting ATPase subunit alpha-1-like [K01539; EC 7.2.2.13]
* PRKCB (100478007): protein kinase C beta type-like [K02677, K19662; EC 2.7.11.13, 2.7.11.13]
* PLA2G2E (100478212): group IIE secretory phospholipase A2-like [K01047; EC 3.1.1.4]
* CPA2 (100478542): carboxypeptidase A2 [K01298; EC 3.4.17.15]
* 100478635: calcium-activated chloride channel regulator 1 [K05030]
* 100478694: chymotrypsinogen B-like [K01310; EC 3.4.21.1]
* SLC9A1 (100478707): solute carrier family 9, subfamily A (NHE1, cation proton antiporter 1), member 1 [K05742]
* CFTR (100478723): cystic fibrosis transmembrane conductance regulator-like [K05031; EC 5.6.1.6]
* PLA2G3 (100479059): group 3 secretory phospholipase A2-like [K01047; EC 3.1.1.4]
* 100479949: chymotrypsinogen B [K01310; EC 3.4.21.1]
* RAP1B (100480240): ras-related protein Rap-1b-like [K07836]
* PLCB4 (100480603): phospholipase C, beta 4 [K05858; EC 3.1.4.11]
* 100480641: sodium/potassium-transporting ATPase subunit alpha-2-like [K01539; EC 7.2.2.13]
* ATP1A4 (100480890): ATPase, Na+/K+ transporting, alpha 4 polypeptide [K01539; EC 7.2.2.13]
* PLA2G12B (100480927): group XIIB secretory phospholipase A2-like protein-like [K01047; EC 3.1.1.4]
* ATP1B4 (100481012): protein ATP1B4-like [K01540]
* CD38 (100481326): ADP-ribosyl cyclase 1-like [K01242; EC 3.2.2.6, 2.4.99.20]
* PLCB1 (100481755): phospholipase C, beta 1 (phosphoinositide-specific) [K05858; EC 3.1.4.11]
* SLC4A4 (100482348): electrogenic sodium bicarbonate cotransporter 1 isoform X1 [K13575]
* ADCY5 (100482519): adenylate cyclase 5 [K08045; EC 4.6.1.1]
* CPB2 (100482734): carboxypeptidase B2-like [K01300; EC 3.4.17.20]
* SCTR (100482998): secretin receptor [K04588]
* SLC4A2 (100483077): anion exchange protein 2 [K13855]
* ATP1B3 (100484596): sodium/potassium-transporting ATPase subunit beta-3-like [K01540]
* PRKCG (100484719): protein kinase C gamma type-like [K02677, K19663; EC 2.7.11.13, 2.7.11.13]
* PLA2G5 (100484745): calcium-dependent phospholipase A2-like [K01047; EC 3.1.1.4]
* ATP2B4 (100484762): plasma membrane calcium-transporting ATPase 4-like [K05850; EC 7.2.2.10]
* CPA1 (109488326): carboxypeptidase A1 isoform X1 [K08779; EC 3.4.17.1]
* CHRM3 (109488507): muscarinic acetylcholine receptor M3 isoform X1 [K04131]
* PLA2G2D (117796269): group IID secretory phospholipase A2 [K01047; EC 3.1.1.4]

## Compounds on the reference map, across all species
H2O; CO2; Calcium cation; H+; Diacylglycerol; Potassium cation; HCO3-; 3',5'-Cyclic AMP; Cl-; D-myo-Inositol 1,4,5-trisphosphate; Sodium cation; Carbonic acid; Acetylcholine; Cyclic ADP-ribose; Nicotinic acid adenine dinucleotide phosphate

## Related pathways
* Calcium signaling pathway; Tight junction; Carbohydrate digestion and absorption; Protein digestion and absorption; Fat digestion and absorption; Vitamin digestion and absorption
